L-tryptophan degradation via kynurenine pathway in Nonomuraea jabiensis

Class: Amino-acid degradation. Proteins placed by automatic annotation (unreviewed entries).

Sub-pathway: L-kynurenine from L-tryptophan
Step 1 of 2: tryptophan 2,3-dioxygenase (EC 1.13.11.11). Genes: kynA (HD596_004242, A0A7W9G5I4)
  L-tryptophan + O2 = N-formyl-L-kynurenine [RHEA:24536]
